Isopentenyl diphosphate biosynthesis via DXP pathway in Cellulomonas carbonis T26

Class: Isoprenoid biosynthesis. Proteins placed by automatic annotation (unreviewed entries).

Sub-pathway: isopentenyl diphosphate from 1-deoxy-D-xylulose 5-phosphate
Step 1 of 6: 1-deoxy-D-xylulose-5-phosphate reductoisomerase (EC 1.1.1.267). Genes: dxr (N868_10955, A0A0A0BSC5)
  2-C-methyl-D-erythritol 4-phosphate + NADP(+) = 1-deoxy-D-xylulose 5-phosphate + NADPH + H(+) [RHEA:13717]
Step 2 of 6: 2-C-methyl-D-erythritol 4-phosphate cytidylyltransferase (EC 2.7.7.60). Genes: ispD (N868_10070, A0A0A0BVH0)
  2-C-methyl-D-erythritol 4-phosphate + CTP + H(+) = 4-CDP-2-C-methyl-D-erythritol + diphosphate [RHEA:13429]
Step 3 of 6: 4-(cytidine 5'-diphospho)-2-C-methyl-D-erythritol kinase (EC 2.7.1.148). Genes: ispE (N868_12430, A0A0A0BSZ8)
  4-CDP-2-C-methyl-D-erythritol + ATP = 4-CDP-2-C-methyl-D-erythritol 2-phosphate + ADP + H(+) [RHEA:18437]
Step 4 of 6: 2-C-methyl-D-erythritol 2,4-cyclodiphosphate synthase (EC 4.6.1.12). Genes: ispF (N868_10065, A0A0A0BRP8)
  4-CDP-2-C-methyl-D-erythritol 2-phosphate = 2-C-methyl-D-erythritol 2,4-cyclic diphosphate + CMP [RHEA:23864]
Step 5 of 6: (E)-4-hydroxy-3-methylbut-2-enyl-diphosphate synthase (flavodoxin) (EC 1.17.7.3). Genes: ispG (N868_10885, A0A0A0BW07)
  (2E)-4-hydroxy-3-methylbut-2-enyl diphosphate + oxidized [flavodoxin] + H2O + 2 H(+) = 2-C-methyl-D-erythritol 2,4-cyclic diphosphate + reduced [flavodoxin] [RHEA:43604]
Step 6 of 6: 4-hydroxy-3-methylbut-2-enyl diphosphate reductase (EC 1.17.7.4). Genes: ispH (N868_11710, A0A0A0BZ46)
  isopentenyl diphosphate + 2 oxidized [2Fe-2S]-[ferredoxin] + H2O = (2E)-4-hydroxy-3-methylbut-2-enyl diphosphate + 2 reduced [2Fe-2S]-[ferredoxin] + 2 H(+) [RHEA:24488]
  dimethylallyl diphosphate + 2 oxidized [2Fe-2S]-[ferredoxin] + H2O = (2E)-4-hydroxy-3-methylbut-2-enyl diphosphate + 2 reduced [2Fe-2S]-[ferredoxin] + 2 H(+) [RHEA:24825]
